IMP biosynthesis via de novo pathway in Actinomadura craniellae

Class: Purine metabolism. Proteins placed by automatic annotation (unreviewed entries).

Sub-pathway: IMP from 5-formamido-1-(5-phospho-D-ribosyl)imidazole-4-carboxamide
Step 1 of 1: IMP cyclohydrolase (EC 3.5.4.10); phosphoribosylaminoimidazolecarboxamide formyltransferase (EC 2.1.2.3). Genes: purH (DPM19_10070, A0A365H9W8)
  IMP + H2O = 5-formamido-1-(5-phospho-D-ribosyl)imidazole-4-carboxamide [RHEA:18445]
  (6R)-10-formyltetrahydrofolate + 5-amino-1-(5-phospho-beta-D-ribosyl)imidazole-4-carboxamide = 5-formamido-1-(5-phospho-D-ribosyl)imidazole-4-carboxamide + (6S)-5,6,7,8-tetrahydrofolate [RHEA:22192]

Sub-pathway: N(1)-(5-phospho-D-ribosyl)glycinamide from 5-phospho-alpha-D-ribose 1-diphosphate
Step 1 of 2: amidophosphoribosyltransferase (EC 2.4.2.14). Genes: purF (DPM19_18390, A0A365H3G6)
  5-phospho-beta-D-ribosylamine + L-glutamate + diphosphate = 5-phospho-alpha-D-ribose 1-diphosphate + L-glutamine + H2O [RHEA:14905]
Step 2 of 2: phosphoribosylamine--glycine ligase (EC 6.3.4.13). Genes: purD (DPM19_17960, A0A365H377)
  5-phospho-beta-D-ribosylamine + glycine + ATP = N(1)-(5-phospho-beta-D-ribosyl)glycinamide + ADP + phosphate + H(+) [RHEA:17453]

Sub-pathway: N(2)-formyl-N(1)-(5-phospho-D-ribosyl)glycinamide from N(1)-(5-phospho-D-ribosyl)glycinamide (10-formyl THF route)
Step 1 of 1: phosphoribosylglycinamide formyltransferase 1 (EC 2.1.2.2). Genes: purN (DPM19_10075, A0A365H7H9)
  N(1)-(5-phospho-beta-D-ribosyl)glycinamide + (6R)-10-formyltetrahydrofolate = N(2)-formyl-N(1)-(5-phospho-beta-D-ribosyl)glycinamide + (6S)-5,6,7,8-tetrahydrofolate + H(+) [RHEA:15053]

Sub-pathway: 5-amino-1-(5-phospho-D-ribosyl)imidazole from N(2)-formyl-N(1)-(5-phospho-D-ribosyl)glycinamide
Step 1 of 2: phosphoribosylformylglycinamidine synthase (EC 6.3.5.3). Genes: purS (DPM19_18340, A0A365H5W7), purL (DPM19_18355, A0A365H6F3)
  N(2)-formyl-N(1)-(5-phospho-beta-D-ribosyl)glycinamide + L-glutamine + ATP + H2O = 2-formamido-N(1)-(5-O-phospho-beta-D-ribosyl)acetamidine + L-glutamate + ADP + phosphate + H(+) [RHEA:17129]
Step 1 of 2: phosphoribosylformylglycinamidine synthase (EC 6.3.5.3); glutaminase (EC 3.5.1.2). Genes: purQ (DPM19_18350, A0A365H3F1)
  N(2)-formyl-N(1)-(5-phospho-beta-D-ribosyl)glycinamide + L-glutamine + ATP + H2O = 2-formamido-N(1)-(5-O-phospho-beta-D-ribosyl)acetamidine + L-glutamate + ADP + phosphate + H(+) [RHEA:17129]
  L-glutamine + H2O = L-glutamate + NH4(+) [RHEA:15889]
Step 2 of 2: phosphoribosylformylglycinamidine cyclo-ligase (EC 6.3.3.1). Genes: purM (DPM19_18395, A0A365H3S3)
  2-formamido-N(1)-(5-O-phospho-beta-D-ribosyl)acetamidine + ATP = 5-amino-1-(5-phospho-beta-D-ribosyl)imidazole + ADP + phosphate + H(+) [RHEA:23032]

Sub-pathway: 5-amino-1-(5-phospho-D-ribosyl)imidazole-4-carboxylate from 5-amino-1-(5-phospho-D-ribosyl)imidazole (N5-CAIR route)
Step 1 of 2: 5-(carboxyamino)imidazole ribonucleotide synthase (EC 6.3.4.18). Genes: purK (DPM19_25810, A0A365GZQ0)
  5-amino-1-(5-phospho-beta-D-ribosyl)imidazole + hydrogencarbonate + ATP = 5-carboxyamino-1-(5-phospho-D-ribosyl)imidazole + ADP + phosphate + 2 H(+) [RHEA:19317]
Step 2 of 2: 5-(carboxyamino)imidazole ribonucleotide mutase (EC 5.4.99.18). Genes: purE (DPM19_25805, A0A365GZ75)
  5-carboxyamino-1-(5-phospho-D-ribosyl)imidazole + H(+) = 5-amino-1-(5-phospho-D-ribosyl)imidazole-4-carboxylate [RHEA:13193]

Sub-pathway: 5-amino-1-(5-phospho-D-ribosyl)imidazole-4-carboxamide from 5-amino-1-(5-phospho-D-ribosyl)imidazole-4-carboxylate
Step 1 of 2: phosphoribosylaminoimidazolesuccinocarboxamide synthase (EC 6.3.2.6). Genes: purC (DPM19_17945, A0A365H3I8)
  5-amino-1-(5-phospho-D-ribosyl)imidazole-4-carboxylate + L-aspartate + ATP = (2S)-2-[5-amino-1-(5-phospho-beta-D-ribosyl)imidazole-4-carboxamido]succinate + ADP + phosphate + 2 H(+) [RHEA:22628]
Step 2 of 2: adenylosuccinate lyase (EC 4.3.2.2). Genes: DPM19_17955 (A0A365H378)
  (2S)-2-[5-amino-1-(5-phospho-beta-D-ribosyl)imidazole-4-carboxamido]succinate = 5-amino-1-(5-phospho-beta-D-ribosyl)imidazole-4-carboxamide + fumarate [RHEA:23920]
  N(6)-(1,2-dicarboxyethyl)-AMP = fumarate + AMP [RHEA:16853]

Sub-pathway: formate from 10-formyl-5,6,7,8-tetrahydrofolate
Step 1 of 1: formyltetrahydrofolate deformylase (EC 3.5.1.10). Genes: purU (DPM19_08610, A0A365H9W7)
  (6R)-10-formyltetrahydrofolate + H2O = (6S)-5,6,7,8-tetrahydrofolate + formate + H(+) [RHEA:19833]
